Glycine and Serine Metabolism in Nitrosospira multiformis ATCC 25196
Subsystem of EMBL GEMs Nitrosospira multiformis ATCC 25196, a genome-scale metabolic model of Nitrosospira multiformis ATCC 25196. It holds 9 reactions and 12 genes.
The model file names no subsystems; reactions are grouped by the subsystem or pathway that their identifiers have in BiGG, VMH, KEGG or MetaCyc, so a group may be only a fragment of its pathway.

- Nicotinamide adenine dinucleotide phosphate + D-Serine ⇌ 2-Aminomalonate semialdehyde + H+ + Nicotinamide adenine dinucleotide phosphate - reduced in the cytosol. D-serine dehydrogenase, encoded by WP_041352522.1.
- Nicotinamide adenine dinucleotide phosphate + L-Serine ⇌ 2-Aminomalonate semialdehyde + H+ + Nicotinamide adenine dinucleotide phosphate - reduced in the cytosol. L-serine dehydrogenase (EC 1.1.1.276), encoded by WP_011380093.1 or WP_041352522.1.
- ATP + (R)-Glycerate → D-Glycerate 2-phosphate + ADP + H+ in the cytosol. Glycerate kinase (EC 2.7.1.31), encoded by WP_011381528.1.
- 3-Phospho-D-glycerate + Nicotinamide adenine dinucleotide → 3-Phosphohydroxypyruvate + H+ + Nicotinamide adenine dinucleotide - reduced in the cytosol. Phosphoglycerate dehydrogenase (EC 1.1.1.95), encoded by WP_011379790.1 or WP_011381490.1.
- 3-Phosphohydroxypyruvate + L-Glutamate → 2-Oxoglutarate + O-Phospho-L-serine in the cytosol. Phosphoserine transaminase (EC 2.6.1.52), encoded by WP_011381489.1.
- H2O + O-Phospho-L-serine → Phosphate + L-Serine in the cytosol. Phosphoserine phosphatase (L-serine) (EC 3.1.3.3), encoded by WP_011379993.1 or WP_011381899.1.
- L-Serine + 5,6,7,8-Tetrahydrofolate ⇌ Glycine + H2O + 5,10-Methylenetetrahydrofolate in the cytosol. Glycine hydroxymethyltransferase, reversible (EC 2.1.2.1), encoded by WP_011379368.1.
- Acetyl-CoA + Glycine ⇌ L-2-Amino-3-oxobutanoate + Coenzyme A in the cytosol. Glycine C-acetyltransferase (EC 2.3.1.37), encoded by WP_011379590.1.
- L-Serine → Ammonium + Pyruvate in the cytosol. L-serine deaminase (EC 4.3.1.19), encoded by WP_011379702.1 or WP_011379799.1.